# Bacterial secretion system - Rhizobium anhuiense bv. trifolii
KEGG pathway raw03070
Organism: Rhizobium anhuiense bv. trifolii (Prokaryotes > Bacteria > Alphaproteobacteria > Rhizobium)
Derived from the reference map by orthology, which does not show that the pathway is active here.
Class: Environmental Information Processing > Membrane transport

Gram-negative bacteria secrete a wide range of proteins whose functions include biogenesis of organelles, such as pilli and flagella, nutrient acquisition, virulence, and efflux of drugs and other toxins. Six distinct secretion systems have been shown to mediate protein export through the inner and outer membranes of Gram-negative bacteria. These pathways are highly conserved throughout the Gram-negative bacterial species. In Gram-positive bacteria, secreted proteins are commonly translocated across the single membrane by the Sec pathway or the two-arginine (Tat) pathway.

Genes:
  NE851_13140: HlyD family type I secretion periplasmic adaptor subunit [K11003]
  NE851_32390: HlyD family type I secretion periplasmic adaptor subunit [K11003]
  NE851_13135: type I secretion system permease/ATPase [K11004]
  NE851_32385: peptidase domain-containing ABC transporter [K11004]
  secD (NE851_13400): protein translocase subunit SecD [K12257]
  secDF (NE851_19605): protein translocase subunit SecDF [K12257]
  secE (NE851_18580): preprotein translocase subunit SecE [K03073]
  secG (NE851_21445): preprotein translocase subunit SecG [K03075]
  secY (NE851_18750): preprotein translocase subunit SecY [K03076]
  yajC (NE851_19600): preprotein translocase subunit YajC [K03210]
  yidC (NE851_12235): membrane protein insertase YidC [K03217]
  secA (NE851_30765): preprotein translocase subunit SecA [K03070; EC 7.4.2.8]
  ftsY (NE851_08745): signal recognition particle-docking protein FtsY [K03110]
  secB (NE851_09760): protein-export chaperone SecB [K03071]
  ffh (NE851_08765): signal recognition particle protein [K03106; EC 3.6.5.4]
  NE851_19560: twin-arginine translocase TatA/TatE family subunit [K03116]
  tatB (NE851_19565): Sec-independent protein translocase protein TatB [K03117]
  tatC (NE851_19570): twin-arginine translocase subunit TatC [K03118]
  NE851_00595: lytic transglycosylase domain-containing protein [K03194]
  NE851_00600: TrbC/VirB2 family protein [K03197]
  NE851_00605: type IV secretion system protein VirB3 [K03198]
  virB5 (NE851_00615): P-type DNA transfer protein VirB5 [K03200]
  NE851_00630: hypothetical protein [K03202]
  virB9 (NE851_00640): P-type conjugative transfer protein VirB9 [K03204]
  NE851_00625: type IV secretion system protein [K03201]
  NE851_00635: virB8 family protein [K03203]
  virB10 (NE851_00645): type IV secretion system protein VirB10 [K03195]
  NE851_00610: VirB4 family type IV secretion system protein [K03199; EC 7.4.2.8]
  virB11 (NE851_00650): P-type DNA transfer ATPase VirB11 [K03196; EC 7.4.2.8]
  traG (NE851_02630): Ti-type conjugative transfer system protein TraG [K03205; EC 7.4.2.8]
  traG (NE851_07730): Ti-type conjugative transfer system protein TraG [K03205; EC 7.4.2.8]
  vgrG (NE851_33750): type VI secretion system tip protein VgrG [K11904]
  NE851_33735: type VI secretion system tube protein Hcp [K11903]
  tssM (NE851_33670): type VI secretion system membrane subunit TssM [K11891]
  tssL (NE851_33675): type VI secretion system protein TssL, long form [K11892]
  tssH (NE851_33730): type VI secretion system ATPase TssH [K11907]
